Organism: Pigmentiphaga H8, genome GCF_003854895.1 (Betaproteobacteria); 11 of 12 orthologous groups of one pathway present.

- ModA, ABC-type molybdate transport system, periplasmic component (COG0725): EGT29_RS04310 (WP_124687862.1, 229 aa), EGT29_RS27995 (WP_124692077.1, 249 aa)
- ModB, ABC-type molybdate transport system, permease component (COG4149): EGT29_RS27990 (WP_124692076.1, 225 aa)
- MoaA, GTP 3',8-cyclase MoaA (COG2896; EC 4.1.99.22): EGT29_RS15985 (WP_305037044.1, 361 aa)
- MoaC, Molybdenum cofactor biosynthesis enzyme MoaC (COG0315; EC 4.6.1.17): EGT29_RS06175 (WP_192901797.1, 159 aa)
- MoaE, Molybdopterin synthase catalytic subunit MoaE (COG0314; EC 2.8.1.12): EGT29_RS15375 (WP_124689805.1, 152 aa)
- MoaD, Molybdopterin synthase sulfur carrier subunit MoaD (COG1977; EC 2.8.1.12): EGT29_RS15380 (WP_124689806.1, 85 aa)
- MobA, Molybdopterin-guanine dinucleotide biosynthesis protein A (COG0746; EC 2.7.7.77): EGT29_RS05320 (WP_124688039.1, 195 aa)
- MobB, Molybdopterin-guanine dinucleotide biosynthesis adapter protein (COG1763): EGT29_RS05330 (WP_124688041.1, 176 aa)
- ThiF, Molybdopterin biosynthesis adenylyltransferase (COG0476; EC 2.7.7.80): EGT29_RS25160 (WP_124691561.1, 254 aa)
- MoeA, Molybdopterin Mo-transferase (COG0303; EC 2.10.1.1): EGT29_RS05325 (WP_124688040.1, 430 aa), EGT29_RS15385 (WP_238160004.1, 408 aa)
- MoaB, Molybdopterin adenylyltransferase MoaB/MogA (COG0521; EC 2.7.7.75): EGT29_RS06120 (WP_124688179.1, 214 aa)
Not found in this genome: ModC (COG4148)

Pathway or system: Molybdopterin biosynthesis.
